Siroheme biosynthesis in Paenibacillus montanisoli

Class: Porphyrin-containing compound metabolism. Proteins placed by automatic annotation (unreviewed entries).

Sub-pathway: sirohydrochlorin from precorrin-2
Step 1 of 1: precorrin-2 dehydrogenase (EC 1.3.1.76). Genes: DL346_05175 (A0A328U5L0)
  precorrin-2 + NAD(+) = sirohydrochlorin + NADH + 2 H(+) [RHEA:15613]
